AGORA2 Klebsiella michiganensis 10 5250: Aminosugar metabolism
Organism: Klebsiella michiganensis 10 5250
14 reactions and 20 genes.
Reactions are grouped by the subsystem they have in other AGORA2 strains.

1. N-Acetylneuraminate lyase, EC 4.1.3.3
   N-acetylneuraminate → N-acetyl-D-mannosamine + Pyruvate  (cytoplasm)
   Genes: Klebsiella_michiganensis_10_5250__.RAST.CDS.3387 or Klebsiella_michiganensis_10_5250__.RAST.CDS.4033

2. N-Acetyl-D-Mannosamine Kinase, EC 2.7.1.60
   N-acetyl-D-mannosamine + ATP → N-acetyl-D-mannosamine 6-phosphate(2-) + ADP + H+  (cytoplasm)
   Genes: Klebsiella_michiganensis_10_5250__.RAST.CDS.3391 or Klebsiella_michiganensis_10_5250__.RAST.CDS.1966

3. N-acetylmannosamine 6-phosphate epimerase, EC 5.1.3.9
   N-acetyl-D-mannosamine 6-phosphate(2-) ⇌ N-acetyl-D-glucosamine 6-phosphate(2-)  (cytoplasm)
   Genes: Klebsiella_michiganensis_10_5250__.RAST.CDS.3390

4. N-Acetylglucosamine-6-Phosphate Deacetylase, EC 3.5.1.25
   N-acetyl-D-glucosamine 6-phosphate(2-) + H2O → Acetate + D-Glucosamine 6-phosphate  (cytoplasm)
   Genes: Klebsiella_michiganensis_10_5250__.RAST.CDS.5027 or Klebsiella_michiganensis_10_5250__.RAST.CDS.3535

5. Glucosamine-6-Phosphate Deaminase, EC 3.5.99.6
   D-Glucosamine 6-phosphate + H2O → D-Fructose 6-phosphate + Ammonium  (cytoplasm)
   Genes: Klebsiella_michiganensis_10_5250__.RAST.CDS.5028 or Klebsiella_michiganensis_10_5250__.RAST.CDS.3536

6. Glutamine-Fructose-6-Phosphate Transaminase, EC 2.6.1.16
   D-Fructose 6-phosphate + L-glutamine → D-Glucosamine 6-phosphate + L-glutamate  (cytoplasm)
   Genes: Klebsiella_michiganensis_10_5250__.RAST.CDS.4883 or Klebsiella_michiganensis_10_5250__.RAST.CDS.3409 or Klebsiella_michiganensis_10_5250__.RAST.CDS.4147 or Klebsiella_michiganensis_10_5250__.RAST.CDS.4146

7. UDP-N-acetyl-D-glucosamine 2-epimerase (Hydrolysis), EC 3.2.1.183, 5.1.3.14, 5.1.3.7
   H2O + UDP-N-acetyl-alpha-D-glucosamine(2-) ⇌ N-acetyl-D-mannosamine + H+ + UDP  (cytoplasm)
   Genes: Klebsiella_michiganensis_10_5250__.RAST.CDS.3583

8. UDP-N-Acetylglucosamine Diphosphorylase, EC 2.7.7.23
   N-Acetyl-D-glucosamine 1-phosphate + H+ + UTP → Diphosphate + UDP-N-acetyl-alpha-D-glucosamine(2-)  (cytoplasm)
   Genes: Klebsiella_michiganensis_10_5250__.RAST.CDS.3410 and Klebsiella_michiganensis_10_5250__.RAST.CDS.3410

9. UDP-N-acetylglucosamine 2-epimerase, EC 5.1.3.14
   UDP-N-acetyl-alpha-D-glucosamine(2-) ⇌ UDP-N-acetyl-D-mannosamine  (cytoplasm)
   Genes: Klebsiella_michiganensis_10_5250__.RAST.CDS.3583

10. UDP-N-acetyl-D-mannosamine oxidoreductase, EC 1.1.1.336
   H2O + 2 NAD+ + UDP-N-acetyl-D-mannosamine → 3 H+ + 2 NADH + UDP-N-acetyl-D-mannosaminouronate  (cytoplasm)
   Genes: Klebsiella_michiganensis_10_5250__.RAST.CDS.3584

11. UDP-N-Acetylglucosamine 4-Epimerase, EC 5.1.3.7
   UDP-N-acetyl-alpha-D-glucosamine(2-) ⇌ UDP-N-acetyl-D-galactosamine(2-)  (cytoplasm)
   Genes: Klebsiella_michiganensis_10_5250__.RAST.CDS.5120 or Klebsiella_michiganensis_10_5250__.RAST.CDS.5120

12. UDP-N-acetylglucosamine acyltransferase, EC 2.3.1.129
   (R)-3-Hydroxytetradecanoyl-[acyl-carrier protein] + UDP-N-acetyl-alpha-D-glucosamine(2-) ⇌ acyl carrier protein + UDP-3-O-(3-hydroxytetradecanoyl)-N-acetylglucosamine  (cytoplasm)
   Genes: Klebsiella_michiganensis_10_5250__.RAST.CDS.4409

13. UDP-N-acetylglucosamine 1-carboxyvinyltransferase (EC 2.5.1.7)
   Phosphoenolpyruvate + UDP-N-acetyl-alpha-D-glucosamine(2-) ⇌ phosphate + UDP-N-acetyl-3-O-(1-carboxyvinyl)-D-glucosamine  (cytoplasm)
   Genes: Klebsiella_michiganensis_10_5250__.RAST.CDS.2818

14. UDPgalactopyranose mutase, EC 5.4.99.9
   UDP-D-galactose(2-) → UDP-D-galacto-1,4-furanose  (cytoplasm)
   Genes: Klebsiella_michiganensis_10_5250__.RAST.CDS.1480